MapMan bin: Photosynthesis > photophosphorylation > photosystem II > photosynthetic acclimation > regulatory phosphorylation > phosphatase (PBCP)
Species: Ananas comosus
Database: MapMan bin assignment (PLAZA 5.0)
Identifier: 1.1.1.5.1.4
Parent bin: Photosynthesis > photophosphorylation > photosystem II > photosynthetic acclimation > regulatory phosphorylation

Genes assigned to this bin (1):
- Aco018686
